Pathway: Thiamine metabolism - Candidatus Hepatoplasma vulgare
KEGG pathway hvu00730
Organism: Candidatus Hepatoplasma vulgare (Prokaryotes > Bacteria > Mycoplasmatota > Hepatoplasma)
Genes are placed on KEGG's reference pathway by orthology. The organism may not use every step.
Class: Metabolism > Metabolism of cofactors and vitamins

Reactions
Thiamin monophosphate => Thiamine. Thiamin monophosphate + H2O <=> Thiamine + Orthophosphate (R02135, EC 3.1.3.100). Catalysed by ribosome biogenesis GTPase / thiamine phosphate phosphatase: rsgA (HPAVJP_1610).
Thiamine => Thiamin diphosphate. ATP + Thiamine <=> AMP + Thiamin diphosphate (R00619, EC 2.7.6.2). Catalysed by thiamine pyrophosphokinase: HPAVJP_4200.
Thiamin diphosphate => Thiamin monophosphate. Thiamin diphosphate + H2O <=> Thiamin monophosphate + Orthophosphate (R00615, EC 3.6.1.-). Catalysed by ribosome biogenesis GTPase / thiamine phosphate phosphatase: rsgA.
Thiamin diphosphate => Thiamin triphosphate. Thiamin diphosphate + ADP <=> Thiamin triphosphate + AMP (R11319, EC 2.7.4.3). Catalysed by adenylate kinase: adk (HPAVJP_5070).
